# Photosynthesis > calvin cycle > ribulose-1,5-bisphosphat carboxylase/oxygenase (RuBisCo) activity > RuBisCo regulation > ATP-dependent activase (RCA)

Organism: Beta vulgaris subsp. vulgaris
Source: MapMan bin assignment (MapMan store resource 534)

Genes assigned to this bin (1):
- bv2_025300_tzou

Identifier: 1.2.1.3.2
Parent bin: Photosynthesis > calvin cycle > ribulose-1,5-bisphosphat carboxylase/oxygenase (RuBisCo) activity > RuBisCo regulation
